# beta-Lactam resistance - Streptomyces xanthophaeus
KEGG pathway sxt01501
Organism: Streptomyces xanthophaeus (Prokaryotes > Bacteria > Actinomycetota > Streptomyces)
Derived from the reference map by orthology, which does not show that the pathway is active here.
Class: Human Diseases > Drug resistance: antimicrobial

The beta-lactam antibiotics are the most widely used group of antibiotics, which exert their effect by interfering with the structural crosslinking of peptidoglycans in bacterial cell walls. Over the past decades, a rapid increase in the number of beta-lactam-resistant clinical isolates is observed. Bacterial resistance to beta-lactam antibiotics can be achieved by any of the following strategies: producing inactivating enzymes called beta-lactamases, altering the beta-lactam targets of penicillin-binding proteins (PBPs), reducing transport of beta-lactams into the periplasmic space via changes in porins, and using the mechanisms for exclusion of beta-lactams by way of efflux pumps. Resistance may result from intrinsic properties of organisms, through gene mutations, and through plasmid- and transposon-specified genes.

## Interactions and regulation (reference wiring, genes placed by orthology)
* Key: -> activation, -| inhibition, => induced expression, =| repressed expression, --- binding, -+- dissociation, ..> indirect effect, -/- lost interaction, ... state change.
* KPP03845_101814 [penP] -| beta-Lactam antibiotics
* beta-Lactam antibiotics -| ponA1_4; mrdA_1/mrdA_2; pbpB
* beta-Lactam antibiotics -> oppA_1 group (oppA_1, oppA_2, gsiC_2, dppB_2, oppC_1, gsiD_2, oppD_2, oppD_3, oppF_3, oppF_4) (indirect effect)
* beta-Lactam antibiotics -> KPP03845_101227 [blaR1]
* oppA_1 group -> nagZ_1/nagZ_2 (indirect effect)

## Genes
* nagZ_1 (KPP03845_102913): Beta-hexosaminidase [K01207; EC 3.2.1.52]
* nagZ_2 (KPP03845_105008): Beta-hexosaminidase [K01207; EC 3.2.1.52]
* oppA_1 (KPP03845_104877): Oligopeptide-binding protein OppA [K15580]
* oppA_2 (KPP03845_104883): Oligopeptide-binding protein OppA [K15580]
* gsiC_2 (KPP03845_104878): Glutathione transport system permease protein GsiC [K15581]
* dppB_2 (KPP03845_104884): Dipeptide transport system permease protein DppB [K15581]
* oppC_1 (KPP03845_104879): Oligopeptide transport system permease protein OppC [K15582]
* gsiD_2 (KPP03845_104885): Glutathione transport system permease protein GsiD [K15582]
* oppD_2 (KPP03845_104880): Oligopeptide transport ATP-binding protein OppD [K15583]
* oppD_3 (KPP03845_104886): Oligopeptide transport ATP-binding protein OppD [K15583]
* oppF_3 (KPP03845_104881): Oligopeptide transport ATP-binding protein OppF [K10823]
* oppF_4 (KPP03845_104887): Oligopeptide transport ATP-binding protein OppF [K10823]
* KPP03845_101227: hypothetical protein [K02172]
* KPP03845_101814: Beta-lactamase [K17836; EC 3.5.2.6]
* ponA1_4 (KPP03845_104806): Penicillin-binding protein 1A [K05366; EC 2.4.99.28, 3.4.16.4]
* mrdA_1 (KPP03845_102771): Peptidoglycan D,D-transpeptidase MrdA [K05515; EC 3.4.16.4]
* mrdA_2 (KPP03845_103538): Peptidoglycan D,D-transpeptidase MrdA [K05515; EC 3.4.16.4]
* pbpB (KPP03845_102332): Penicillin-binding protein PbpB [K03587; EC 3.4.16.4]
